Benzoate degradation - Streptococcus lutetiensis
KEGG pathway slu00362
Organism: Streptococcus lutetiensis (Prokaryotes > Bacteria > Bacilli > Streptococcus)
Genes are placed on KEGG's reference pathway by orthology. The organism may not use every step.
Class: Metabolism > Xenobiotics biodegradation and metabolism

Reactions:
- 2-Hydroxymuconate <=> gamma-Oxalocrotonate (R03966, EC 5.3.2.6). Catalysed by 4-oxalocrotonate tautomerase: KE3_0896.
- 2-Carboxy-2,5-dihydro-5-oxofuran-2-acetate <=> 2-Oxo-2,3-dihydrofuran-5-acetate. 2-Carboxy-2,5-dihydro-5-oxofuran-2-acetate <=> 2-Oxo-2,3-dihydrofuran-5-acetate + CO2 (R03470, EC 4.1.1.44). Catalysed by 4-carboxymuconolactone decarboxylase: KE3_0747.
